Methionine Metabolism in Thermomonas fusca DSM 15424
Subsystem of EMBL GEMs Thermomonas fusca DSM 15424, a genome-scale metabolic model of Thermomonas fusca DSM 15424. It holds 14 reactions and 11 genes.
The model file names no subsystems; reactions are grouped by the subsystem or pathway that their identifiers have in BiGG, VMH, KEGG or MetaCyc, so a group may be only a fragment of its pathway.

1. Homoserine O trans acetylase (HSERTA), EC 2.3.1.31
   Acetyl-CoA + L-Homoserine ⇌ Coenzyme A + O Acetyl L homoserine  (cytosol)
   Genes: WP_051247040.1 or WP_083961175.1

2. Metb1 (METB1), EC 2.5.1.48
   L-Cysteine + O Acetyl L homoserine → Acetate + L-Cystathionine + H+  (cytosol)

3. Cystathionine b-lyase (CYSTL), EC 4.4.1.8
   L-Cystathionine + H2O → L-Homocysteine + Ammonium + Pyruvate  (cytosol)

4. Adenosylhomocysteinase (AHCi), EC 3.3.1.1
   S-Adenosyl-L-homocysteine + H2O ⇌ Adenosine + L-Homocysteine  (cytosol)
   Genes: WP_028840301.1

5. Cystathionine beta synthase (CYSTS), EC 4.2.1.22
   L-Homocysteine + L-Serine → L-Cystathionine + H2O  (cytosol)
   Genes: WP_083961026.1

6. Methionine synthase (METS), EC 2.1.1.13
   5-Methyltetrahydrofolate + L-Homocysteine → H+ + L-Methionine + 5,6,7,8-Tetrahydrofolate  (cytosol)
   Genes: WP_028838072.1

7. Methionine adenosyltransferase (METAT), EC 2.5.1.6
   ATP + H2O + L-Methionine → S-Adenosyl-L-methionine + Phosphate + Diphosphate  (cytosol)
   Genes: WP_028840304.1

8. Cytosine 5 methyltransferase (CYTOM), EC 2.1.1.37
   S-Adenosyl-L-methionine + Cytosine ⇌ S-Adenosyl-L-homocysteine + H+ + 5-Methylcytosine  (cytosol)

9. Methionine g lyase (METGL), EC 4.4.1.11
   H2O + L-Methionine → 2-Oxobutanoate + Ammonium + Methanethiol  (cytosol)
   Genes: WP_028838831.1

10. Methionine oxidation (spontaneous) (METOX1s)
   Hydrogen peroxide + L-Methionine → H2O + L-Methionine Sulfoxide  (cytosol)
   Genes: none (spontaneous)

11. L-methionine-S-oxide reductase (METSOXR1), EC 1.8.4.14
   L-Methionine Sulfoxide + Reduced thioredoxin → H2O + L-Methionine + Oxidized thioredoxin  (cytosol)
   Genes: (WP_028838501.1 and WP_051247185.1) or (WP_028839864.1 and WP_051247185.1)

12. METS (METS_1), EC 2.1.1.13
   5-Methyltetrahydrofolate + L-Homocysteine → L-Methionine + 5,6,7,8-Tetrahydrofolate  (cytosol)
   Genes: WP_028838072.1

13. Homoserine O-succinyltransferase (HSST), EC 2.3.1.46
   L-Homoserine + Succinyl-CoA → Coenzyme A + O-Succinyl-L-homoserine  (cytosol)

14. O-succinylhomoserine lyase (L-cysteine) (SHSL1), EC 2.5.1.48
   L-Cysteine + O-Succinyl-L-homoserine → L-Cystathionine + H+ + Succinate  (cytosol)
   Genes: WP_028839840.1